AGORA2 Enterococcus gallinarum ERR2221362: Tyrosine metabolism
Organism: Enterococcus gallinarum ERR2221362
3 reactions and 5 genes.

- NAD+ + Prephenate → 3-(4-hydroxyphenyl)pyruvate + CO2 + NADH in the cytosol. prephenate dehydrogenase (EC 1.3.1.12), encoded by ERR2221362.contigs.RAST.CDS.2727.
- 2-Oxoglutarate + L-tyrosine ⇌ 3-(4-hydroxyphenyl)pyruvate + L-glutamate in the cytosol. Tyrosine Transaminase (EC 2.6.1.1, 2.6.1.5, 2.6.1.57, 2.6.1.9), encoded by ERR2221362.contigs.RAST.CDS.1220 or ERR2221362.contigs.RAST.CDS.1917 or ERR2221362.contigs.RAST.CDS.1997 or ERR2221362.contigs.RAST.CDS.2208.
- NADP+ + Prephenate → 3-(4-hydroxyphenyl)pyruvate + CO2 + NADPH in the cytosol. PrephenateNADP+ oxidoreductase(decarboxylating) (EC 1.3.1.13), encoded by ERR2221362.contigs.RAST.CDS.2727.